2-deoxy-D-ribose 1-phosphate degradation in Hathewaya proteolytica DSM 3090

Class: Carbohydrate degradation. Proteins placed by automatic annotation (unreviewed entries).

Sub-pathway: D-glyceraldehyde 3-phosphate and acetaldehyde from 2-deoxy-alpha-D-ribose 1-phosphate
Step 2 of 2: deoxyribose-phosphate aldolase (EC 4.1.2.4). Genes: deoC (SAMN02745248_00273, A0A1M6JPL9)
  2-deoxy-D-ribose 5-phosphate = D-glyceraldehyde 3-phosphate + acetaldehyde [RHEA:12821]
